Acetyl-CoA biosynthesis in Campylobacter pinnipediorum subsp. caledonicus

Class: Metabolic intermediate biosynthesis. Proteins placed by automatic annotation (unreviewed entries).

Sub-pathway: acetyl-CoA from acetate
Step 1 of 2: acetate kinase (EC 2.7.2.1). Genes: ackA (CPIN18021_0846, A0A1S6U7J4)
  acetate + ATP = acetyl phosphate + ADP [RHEA:11352]
